Regulon: glysoja_029347 targets
Species: Glycine soja
Database: PlantRegMap
Method: promoter scan with the factor's binding motif, no further support

Genes with the motif in their promoter (731):
glysoja_026808 glysoja_010722 glysoja_035913 glysoja_009936 glysoja_015213 glysoja_018857 glysoja_005783 glysoja_046026 glysoja_022851 glysoja_001240 glysoja_013912 glysoja_007991 glysoja_046495 glysoja_000178 glysoja_045708 glysoja_014044 glysoja_042110 glysoja_043612 glysoja_023452 glysoja_012199 glysoja_001231 glysoja_015799 glysoja_007401 glysoja_028558 glysoja_046406
glysoja_027240 glysoja_004621 glysoja_049736 glysoja_014967 glysoja_020232 glysoja_049942 glysoja_020066 glysoja_008884 glysoja_026725 glysoja_007081 glysoja_013651 glysoja_021879 glysoja_039408 glysoja_037602 glysoja_011587 glysoja_019478 glysoja_000054 glysoja_025372 glysoja_034707 glysoja_021221 glysoja_000791 glysoja_024587 glysoja_000867 glysoja_006519 glysoja_027592
glysoja_048451 glysoja_032507 glysoja_022351 glysoja_011732 glysoja_005269 glysoja_029317 glysoja_037506 glysoja_009765 glysoja_015082 glysoja_012348 glysoja_041577 glysoja_050261 glysoja_013056 glysoja_043785 glysoja_023147 glysoja_014925 glysoja_006948 glysoja_041330 glysoja_005705 glysoja_010379 glysoja_031456 glysoja_006288 glysoja_006087 glysoja_048247 glysoja_036703
glysoja_011720 glysoja_038751 glysoja_033030 glysoja_011327 glysoja_001011 glysoja_029667 glysoja_033695 glysoja_012237 glysoja_025023 glysoja_046463 glysoja_046258 glysoja_001712 glysoja_006979 glysoja_032529 glysoja_048225 glysoja_011714 glysoja_009968 glysoja_021286 glysoja_030623 glysoja_012098 glysoja_045852 glysoja_031125 glysoja_015337 glysoja_027606 glysoja_003549
glysoja_030440 glysoja_023426 glysoja_003441 glysoja_009047 glysoja_023374 glysoja_039402 glysoja_012572 glysoja_046555 glysoja_024240 glysoja_022346 glysoja_010990 glysoja_041146 glysoja_036134 glysoja_012953 glysoja_018533 glysoja_042929 glysoja_040198 glysoja_022676 glysoja_002449 glysoja_004328 glysoja_010220 glysoja_021919 glysoja_025032 glysoja_022952 glysoja_045724
glysoja_026828 glysoja_009034 glysoja_030835 glysoja_006802 glysoja_028396 glysoja_018885 glysoja_049093 glysoja_043082 glysoja_047699 glysoja_041622 glysoja_021089 glysoja_026647 glysoja_046407 glysoja_000259 glysoja_000002 glysoja_046455 glysoja_048074 glysoja_035354 glysoja_022632 glysoja_023310 glysoja_044620 glysoja_033145 glysoja_003020 glysoja_039472 glysoja_024666
glysoja_025351 glysoja_045054 glysoja_002287 glysoja_036875 glysoja_006303 glysoja_038819 glysoja_002629 glysoja_013155 glysoja_005538 glysoja_043414 glysoja_040682 glysoja_046979 glysoja_021476 glysoja_005314 glysoja_033968 glysoja_035707 glysoja_029367 glysoja_001135 glysoja_018731 glysoja_004081 glysoja_047556 glysoja_027313 glysoja_043973 glysoja_024172 glysoja_038854
glysoja_011784 glysoja_027830 glysoja_030560 glysoja_038827 glysoja_027304 glysoja_045516 glysoja_029587 glysoja_027195 glysoja_037972 glysoja_043704 glysoja_031089 glysoja_023813 glysoja_049870 glysoja_033781 glysoja_033468 glysoja_019452 glysoja_037711 glysoja_017640 glysoja_041295 glysoja_009559 glysoja_042310 glysoja_027231 glysoja_029243 glysoja_020943 glysoja_020638
glysoja_012825 glysoja_032242 glysoja_015192 glysoja_026088 glysoja_041057 glysoja_010929 glysoja_043953 glysoja_041749 glysoja_003219 glysoja_026029 glysoja_021902 glysoja_014265 glysoja_002383 glysoja_014095 glysoja_035597 glysoja_035805 glysoja_004120 glysoja_044947 glysoja_047963 glysoja_027833 glysoja_032768 glysoja_027165 glysoja_036133 glysoja_039315 glysoja_008848
glysoja_031917 glysoja_034962 glysoja_014226 glysoja_009974 glysoja_022688 glysoja_008149 glysoja_004500 glysoja_042047 glysoja_043929 glysoja_046767 glysoja_029310 glysoja_001709 glysoja_008069 glysoja_016312 glysoja_038312 glysoja_020484 glysoja_003860 glysoja_024368 glysoja_005585 glysoja_034357 glysoja_040934 glysoja_001996 glysoja_017091 glysoja_037039 glysoja_020862
glysoja_035959 glysoja_025326 glysoja_037494 glysoja_009530 glysoja_005569 glysoja_019193 glysoja_008097 glysoja_033815 glysoja_032590 glysoja_006712 glysoja_040565 glysoja_020240 glysoja_041520 glysoja_020358 glysoja_035470 glysoja_003774 glysoja_028394 glysoja_047926 glysoja_044291 glysoja_022349 glysoja_020766 glysoja_023084 glysoja_024420 glysoja_011793 glysoja_010529
glysoja_020336 glysoja_014245 glysoja_008046 glysoja_031023 glysoja_046483 glysoja_017060 glysoja_011885 glysoja_040642 glysoja_037347 glysoja_033004 glysoja_013951 glysoja_001147 glysoja_000544 glysoja_037758 glysoja_000994 glysoja_001161 glysoja_038556 glysoja_005457 glysoja_025788 glysoja_028047 glysoja_026561 glysoja_001183 glysoja_022028 glysoja_021512 glysoja_050193
glysoja_028623 glysoja_034194 glysoja_040383 glysoja_027093 glysoja_029047 glysoja_002074 glysoja_028610 glysoja_004731 glysoja_025913 glysoja_007097 glysoja_045730 glysoja_039642 glysoja_003263 glysoja_015832 glysoja_014328 glysoja_030119 glysoja_044026 glysoja_049199 glysoja_031574 glysoja_015670 glysoja_024421 glysoja_025902 glysoja_049210 glysoja_015174 glysoja_013898
glysoja_033598 glysoja_001328 glysoja_028335 glysoja_038489 glysoja_030743 glysoja_009487 glysoja_024466 glysoja_016776 glysoja_014334 glysoja_018517 glysoja_001896 glysoja_030004 glysoja_016137 glysoja_009094 glysoja_002528 glysoja_028646 glysoja_026804 glysoja_005346 glysoja_007551 glysoja_038066 glysoja_004368 glysoja_024932 glysoja_045031 glysoja_017789 glysoja_025593
glysoja_037466 glysoja_014170 glysoja_039574 glysoja_037527 glysoja_022744 glysoja_033023 glysoja_012678 glysoja_022250 glysoja_026789 glysoja_030688 glysoja_005338 glysoja_021901 glysoja_046821 glysoja_034253 glysoja_015997 glysoja_045558 glysoja_021112 glysoja_044730 glysoja_034905 glysoja_017795 glysoja_024053 glysoja_008782 glysoja_012864 glysoja_003503 glysoja_033889
glysoja_023232 glysoja_014266 glysoja_016139 glysoja_004672 glysoja_041821 glysoja_016343 glysoja_032472 glysoja_029986 glysoja_022787 glysoja_003180 glysoja_013143 glysoja_041053 glysoja_045154 glysoja_016521 glysoja_041889 glysoja_023832 glysoja_023110 glysoja_022673 glysoja_049285 glysoja_002467 glysoja_022419 glysoja_012074 glysoja_028900 glysoja_025832 glysoja_029553
glysoja_005785 glysoja_034821 glysoja_049651 glysoja_017241 glysoja_045735 glysoja_041119 glysoja_048985 glysoja_002720 glysoja_033876 glysoja_001855 glysoja_028519 glysoja_003034 glysoja_048887 glysoja_046623 glysoja_003070 glysoja_011833 glysoja_041522 glysoja_001094 glysoja_020184 glysoja_033506 glysoja_006508 glysoja_022262 glysoja_021746 glysoja_047542 glysoja_030431
glysoja_009360 glysoja_033751 glysoja_003818 glysoja_043862 glysoja_036952 glysoja_020162 glysoja_008772 glysoja_037648 glysoja_050252 glysoja_004366 glysoja_035994 glysoja_050371 glysoja_001967 glysoja_043777 glysoja_020149 glysoja_003805 glysoja_010470 glysoja_011645 glysoja_044633 glysoja_031608 glysoja_042629 glysoja_023399 glysoja_022747 glysoja_013060 glysoja_030418
glysoja_004316 glysoja_047885 glysoja_044072 glysoja_009502 glysoja_043920 glysoja_043159 glysoja_017074 glysoja_049591 glysoja_032980 glysoja_041981 glysoja_010386 glysoja_000031 glysoja_018425 glysoja_023856 glysoja_008373 glysoja_011773 glysoja_022347 glysoja_026183 glysoja_030809 glysoja_019704 glysoja_000443 glysoja_012934 glysoja_049649 glysoja_000903 glysoja_006348
glysoja_012280 glysoja_027368 glysoja_034680 glysoja_048718 glysoja_022459 glysoja_019855 glysoja_038274 glysoja_049472 glysoja_008102 glysoja_009336 glysoja_020892 glysoja_045349 glysoja_025455 glysoja_000379 glysoja_011709 glysoja_030450 glysoja_048141 glysoja_018140 glysoja_030409 glysoja_043493 glysoja_006680 glysoja_030460 glysoja_000446 glysoja_024285 glysoja_040850
glysoja_013301 glysoja_019710 glysoja_037733 glysoja_026905 glysoja_032582 glysoja_024557 glysoja_049265 glysoja_033072 glysoja_037258 glysoja_006720 glysoja_042574 glysoja_004097 glysoja_006928 glysoja_012973 glysoja_003847 glysoja_045178 glysoja_016794 glysoja_029766 glysoja_027991 glysoja_005516 glysoja_034864 glysoja_046777 glysoja_006413 glysoja_039448 glysoja_025711
glysoja_048364 glysoja_024984 glysoja_020921 glysoja_033529 glysoja_029727 glysoja_016865 glysoja_041105 glysoja_047315 glysoja_037104 glysoja_023719 glysoja_029254 glysoja_011591 glysoja_029448 glysoja_015998 glysoja_007326 glysoja_040935 glysoja_025967 glysoja_002277 glysoja_018030 glysoja_020745 glysoja_034684 glysoja_012189 glysoja_020381 glysoja_028879 glysoja_047677
glysoja_008878 glysoja_007134 glysoja_034939 glysoja_005908 glysoja_031394 glysoja_033417 glysoja_033130 glysoja_009422 glysoja_004235 glysoja_045279 glysoja_040133 glysoja_013003 glysoja_012860 glysoja_003140 glysoja_017729 glysoja_028626 glysoja_049783 glysoja_010527 glysoja_004130 glysoja_010355 glysoja_020620 glysoja_004002 glysoja_007056 glysoja_016582 glysoja_033095
glysoja_050278 glysoja_018379 glysoja_045075 glysoja_006687 glysoja_027497 glysoja_020537 glysoja_032108 glysoja_035981 glysoja_013703 glysoja_024622 glysoja_005943 glysoja_027686 glysoja_048930 glysoja_029725 glysoja_029324 glysoja_021529 glysoja_024233 glysoja_047010 glysoja_043024 glysoja_002945 glysoja_007477 glysoja_008071 glysoja_036588 glysoja_013087 glysoja_014896
glysoja_031414 glysoja_032104 glysoja_006966 glysoja_027254 glysoja_036255 glysoja_008113 glysoja_005287 glysoja_017576 glysoja_025968 glysoja_013835 glysoja_048835 glysoja_043635 glysoja_024898 glysoja_018426 glysoja_013990 glysoja_049286 glysoja_033844 glysoja_022696 glysoja_030858 glysoja_017976 glysoja_042751 glysoja_036949 glysoja_013722 glysoja_034389 glysoja_045003
glysoja_002847 glysoja_010692 glysoja_038894 glysoja_019265 glysoja_004611 glysoja_035065 glysoja_019616 glysoja_033514 glysoja_028912 glysoja_032243 glysoja_011540 glysoja_048484 glysoja_009025 glysoja_004431 glysoja_038858 glysoja_022743 glysoja_029238 glysoja_035751 glysoja_034913 glysoja_041451 glysoja_030698 glysoja_039585 glysoja_025688 glysoja_044373 glysoja_002097
glysoja_011687 glysoja_031527 glysoja_040836 glysoja_026907 glysoja_018006 glysoja_034692 glysoja_042193 glysoja_043014 glysoja_015978 glysoja_000793 glysoja_014025 glysoja_011220 glysoja_022184 glysoja_048006 glysoja_001917 glysoja_025778 glysoja_047176 glysoja_046330 glysoja_011841 glysoja_009560 glysoja_022814 glysoja_041515 glysoja_036269 glysoja_012919 glysoja_045053
glysoja_028356 glysoja_030133 glysoja_050310 glysoja_044362 glysoja_035077 glysoja_017486 glysoja_025225 glysoja_019355 glysoja_046007 glysoja_017448 glysoja_044205 glysoja_007774 glysoja_011194 glysoja_032284 glysoja_031092 glysoja_025181 glysoja_004612 glysoja_007505 glysoja_020565 glysoja_025630 glysoja_000244 glysoja_041065 glysoja_009954 glysoja_014593 glysoja_009539
glysoja_002854 glysoja_047962 glysoja_029576 glysoja_007089 glysoja_008365 glysoja_029611 glysoja_015622 glysoja_022689 glysoja_027718 glysoja_000836 glysoja_000611 glysoja_021815 glysoja_000619 glysoja_039141 glysoja_018733 glysoja_017721 glysoja_049011 glysoja_043560 glysoja_044476 glysoja_047073 glysoja_045241 glysoja_004676 glysoja_001697 glysoja_046253 glysoja_029181
glysoja_030932 glysoja_042229 glysoja_031435 glysoja_045543 glysoja_040739 glysoja_031675
